Organism: Hydrogenobacter thermophilus TK-6. Proteins placed by automatic annotation (unreviewed entries).

Sub-pathway: malonyl-CoA from acetyl-CoA
Step 1 of 1: acetyl-CoA carboxytransferase (EC 2.1.3.15). Genes: accA (HTH_0262, D3DFX7), accD (HTH_1623, D3DJR9)
  N(6)-carboxybiotinyl-L-lysyl-[protein] + acetyl-CoA = N(6)-biotinyl-L-lysyl-[protein] + malonyl-CoA [RHEA:54728]

Pathway: malonyl-CoA biosynthesis (lipid metabolism) in Hydrogenobacter thermophilus TK-6.
